Glycogen biosynthesis in Monilinia fructigena

Class: Glycan biosynthesis. Proteins placed by automatic annotation (unreviewed entries).

Member: glycogen(starch) synthase (EC 2.4.1.11). Genes: DID88_006202 (A0A395J210), DID88_006201 (A0A395J2D7)
  [(1->4)-alpha-D-glucosyl](n) + UDP-alpha-D-glucose = [(1->4)-alpha-D-glucosyl](n+1) + UDP + H(+) [RHEA:18549]
Other members. Genes: DID88_001551 (A0A395IXS4), DID88_006191 (A0A395J2C8)
